One subsystem of EMBL GEMs Aidingimonas halophila DSM 19219, a genome-scale metabolic model of Aidingimonas halophila DSM 19219: 71 reactions and 96 genes.
The model file names no subsystems; reactions are grouped by the subsystem or pathway that their identifiers have in BiGG, VMH, KEGG or MetaCyc, so a group may be only a fragment of its pathway.

- H+ [extracellular space] + 2-Phosphoglycolate [extracellular space] <-> 2-Phosphoglycolate [cytosol] + H+ [cytosol]. 2 Phosphoglycolate transport inout via proton symport, no gene assigned.
- 4-Hydroxy-L-threonine [extracellular space] <-> 4-Hydroxy-L-threonine [periplasm]. 4-hydroxy-L-threonine transport, encoded by WP_092567801.1.
- Adenosine [extracellular space] + H+ [extracellular space] -> Adenosine [cytosol] + H+ [cytosol]. Adenosine transport in via proton symport, encoded by WP_092570701.1.
- ATP [cytosol] + H2O [cytosol] + L-Arabinose [extracellular space] -> ADP [cytosol] + L-Arabinose [cytosol] + H+ [cytosol] + Phosphate [cytosol]. L-arabinose transport via ABC system (EC 3.6.3.17), encoded by WP_092570648.1 and WP_092570649.1 and WP_092570651.1.
- L-Aspartate [extracellular space] + H+ [extracellular space] <-> L-Aspartate [cytosol] + H+ [cytosol]. L aspartate reversible transport via proton symport, encoded by WP_092568343.1.
- Beta-Alanine [extracellular space] + H+ [extracellular space] -> Beta-Alanine [cytosol] + H+ [cytosol]. Beta Alanine transport in via proton symport, encoded by WP_092569322.1.
- Cadmium [cytosol] + H+ [extracellular space] + Potassium [extracellular space] -> H+ [cytosol] + Potassium [cytosol] + Cadmium [extracellular space]. Cadminum transport out via antiport, encoded by WP_092570228.1.
- Citrate [extracellular space] + Co2+ [extracellular space] + H+ [extracellular space] -> Citrate [cytosol] + Co2+ [cytosol] + H+ [cytosol]. Citrate transport in via Co complex, no gene assigned.
- ATP [cytosol] + H2O [cytosol] + L-Carnitine [extracellular space] -> ADP [cytosol] + L-Carnitine [cytosol] + H+ [cytosol] + Phosphate [cytosol]. L-carnitine transport via ABC system, no gene assigned.
- H+ [extracellular space] + Chromate [cytosol] -> H+ [cytosol] + Chromate [extracellular space]. Chromate transport out via proton antiport, encoded by WP_092568422.1 or WP_092568423.1.
- Cytidine [extracellular space] + H+ [extracellular space] -> Cytidine [cytosol] + H+ [cytosol]. Cytidine transport in via proton symport, encoded by WP_092570701.1.
- D-Alanine [extracellular space] + H+ [extracellular space] <-> D-Alanine [cytosol] + H+ [cytosol]. D-alanine transport via proton symport, encoded by WP_092568918.1 or WP_092569322.1 or WP_092569890.1.
- H+ [extracellular space] + Dextrin [extracellular space] -> H+ [cytosol] + Dextrin [cytosol]. Dextrin transport in via proton symport, no gene assigned.
- H+ [extracellular space] + D-Serine [extracellular space] <-> H+ [cytosol] + D-Serine [cytosol]. D-serine transport via proton symport, encoded by WP_092569322.1 or WP_092569890.1.
- ATP [cytosol] + H2O [cytosol] + Fe2+ [extracellular space] -> ADP [cytosol] + Fe2+ [cytosol] + H+ [cytosol] + Phosphate [cytosol]. Iron (II) transport via ABC system, encoded by WP_092572273.1.
- ATP [cytosol] + H2O [cytosol] + 2 Citrate [extracellular space] + Fe3+ [extracellular space] -> ADP [cytosol] + 2 Citrate [cytosol] + Fe3+ [cytosol] + H+ [cytosol] + Phosphate [cytosol]. Iron  III  dicitrate transport via ABC system, encoded by WP_092568171.1 and WP_092568172.1 and WP_092568173.1.
- Phosphoenolpyruvate [cytosol] + D-Fructose [extracellular space] -> D-Fructose 1-phosphate [cytosol] + Pyruvate [cytosol]. D-fructose transport via PEP:Pyr PTS, encoded by WP_092567618.1 or (WP_092567948.1 and WP_092567950.1) or (WP_092567620.1 and WP_092567811.1 and WP_092567948.1).
- D-Fructose [periplasm] + H+ [periplasm] -> D-Fructose [cytosol] + H+ [cytosol]. D-fructose transport in via proton symport (periplasm), encoded by WP_092571477.1.
- H+ [extracellular space] + D Galactarate [extracellular space] -> H+ [cytosol] + D Galactarate [cytosol]. Galactarate transport in via proton symport, no gene assigned.
- D-Galacturonate [extracellular space] + H+ [extracellular space] <-> D-Galacturonate [cytosol] + H+ [cytosol]. D-galacturonate transport via proton symport, reversible, encoded by WP_092570899.1.
- ATP [cytosol] + H2O [cytosol] + D-Glucose [extracellular space] -> ADP [cytosol] + D-Glucose [cytosol] + H+ [cytosol] + Phosphate [cytosol]. D-glucose transport via ABC system (EC 3.6.3.17), encoded by WP_092567896.1 and WP_092567897.1 and WP_092571097.1.
- D-Glucuronate [extracellular space] + H+ [extracellular space] <-> D-Glucuronate [cytosol] + H+ [cytosol]. D-glucuronate transport via proton symport, reversible, encoded by WP_092570899.1.
- ATP [cytosol] + H2O [cytosol] + L-Glutamine [extracellular space] -> ADP [cytosol] + L-Glutamine [cytosol] + H+ [cytosol] + Phosphate [cytosol]. L-glutamine transport via ABC system (EC 3.6.3.21), encoded by WP_092568810.1 and WP_092568811.1 and WP_092568812.1.
- L-Glutamate [extracellular space] + H+ [extracellular space] <-> L-Glutamate [cytosol] + H+ [cytosol]. L glutamate transport via proton symport  reversible, encoded by WP_092568343.1.
- L-Glutamate [extracellular space] + Sodium [extracellular space] -> L-Glutamate [cytosol] + Sodium [cytosol]. Na+/glutamate symport, encoded by WP_092568343.1.
- ATP [cytosol] + H2O [cytosol] + Glycine [periplasm] -> ADP [cytosol] + Glycine [cytosol] + H+ [cytosol] + Phosphate [cytosol]. Glycine transport via ABC system, encoded by WP_092568614.1 and WP_092568615.1 and WP_092568616.1 and WP_092569004.1.
- ATP [cytosol] + H2O [cytosol] + Glycine betaine [extracellular space] -> ADP [cytosol] + Glycine betaine [cytosol] + H+ [cytosol] + Phosphate [cytosol]. Glycine betaine transport via ABC system, encoded by (WP_092569720.1 and WP_092569722.1 and WP_092569989.1) or (WP_092569720.1 and WP_092569722.1 and WP_092570499.1).
- Glycine betaine [extracellular space] + H+ [extracellular space] <-> Glycine betaine [cytosol] + H+ [cytosol]. Glycine betaine transport via proton symport, reversible, encoded by WP_092569116.1 or WP_092571289.1.
- ATP [cytosol] + H2O [cytosol] + Glycerol 3-phosphate [extracellular space] -> ADP [cytosol] + Glycerol 3-phosphate [cytosol] + H+ [cytosol] + Phosphate [cytosol]. Sn-Glycerol 3-phosphate transport via ABC system (EC 3.6.3.20), encoded by (WP_092567996.1 and WP_092567997.1 and WP_092568100.1) or (WP_092567867.1 and WP_092571098.1 and WP_092571100.1 and WP_092571102.1).
- H+ [periplasm] + Hexadecanoate (n-C16:0) [periplasm] -> H+ [cytosol] + Hexadecanoate (n-C16:0) [cytosol]. Hexadecanoate transport via proton symport, encoded by WP_092568523.1 or WP_092570050.1.
- Hg2+ [extracellular space] <-> Hg2+ [cytosol]. Mercury transport, no gene assigned.
- H+ [extracellular space] + Myo-Inositol [extracellular space] <-> H+ [cytosol] + Myo-Inositol [cytosol]. Inositol transport in via proton symport, no gene assigned.
- Potassium [extracellular space] -> Potassium [cytosol]. Potassium transport via uniport (facilitated diffusion), encoded by WP_092568583.1.
- L-Lysine [cytosol] + H+ [extracellular space] -> H+ [cytosol] + L-Lysine [extracellular space]. L lysine transport out via proton antiport reversible, encoded by WP_092571176.1.
- L-Lactate [cytosol] + Sodium [cytosol] + 2 H+ [extracellular space] + L-Malate [extracellular space] -> 2 H+ [cytosol] + L-Malate [cytosol] + L-Lactate [extracellular space] + Sodium [extracellular space]. Malate HNa lactate antiporter, encoded by WP_092572416.1.
- L-Malate [extracellular space] + Sodium [extracellular space] -> L-Malate [cytosol] + Sodium [cytosol]. Namalate symporter, encoded by WP_092568407.1.
- ATP [cytosol] + H2O [cytosol] + Maltose [extracellular space] -> ADP [cytosol] + H+ [cytosol] + Maltose [cytosol] + Phosphate [cytosol]. Maltose transport via ABC system (EC 3.6.3.19), encoded by WP_092567896.1 and WP_092567897.1 and WP_092571097.1.
- ATP [cytosol] + H2O [cytosol] + Maltoheptaose [extracellular space] -> ADP [cytosol] + H+ [cytosol] + Maltoheptaose [cytosol] + Phosphate [cytosol]. MALTHPabc, encoded by WP_092567896.1 and WP_092567897.1 and WP_092571097.1.
- ATP [cytosol] + H2O [cytosol] + L-Methionine [extracellular space] -> ADP [cytosol] + H+ [cytosol] + L-Methionine [cytosol] + Phosphate [cytosol]. L-methionine transport via ABC system, encoded by WP_092569470.1 and WP_092569471.1 and WP_092569966.1.
- Magnesium [extracellular space] -> Magnesium [cytosol]. Magnesium transport in/out via permease (no H+), encoded by WP_092568796.1 or WP_092569272.1.
- ATP [cytosol] + H2O [cytosol] + Mn2+ [extracellular space] -> ADP [cytosol] + H+ [cytosol] + Mn2+ [cytosol] + Phosphate [cytosol]. Manganese transport via ABC system (EC 3.6.3.35), encoded by WP_092568356.1 or (WP_092571366.1 and WP_092571368.1 and WP_092571370.1) or (WP_092571151.1 and WP_092571153.1 and WP_092571155.1 and WP_092571157.1).
- H+ [extracellular space] + Mn2+ [extracellular space] -> H+ [cytosol] + Mn2+ [cytosol]. Manganese transport in via proton symport, encoded by WP_092568636.1.
- 4 H+ [cytosol] + Sodium [cytosol] + NADH [cytosol] + Ubiquinone-8 [cytosol] -> NAD+ [cytosol] + Ubiquinol-8 [cytosol] + 3 H+ [periplasm] + Sodium [periplasm]. NADH: quinone oxidoreductas, NQR-type, encoded by WP_092569413.1 and WP_092569414.1 and WP_092569415.1 and WP_092569416.1 and WP_092569417.1 and WP_092569418.1.
- Sodium [cytosol] + 2 H+ [extracellular space] -> 2 H+ [cytosol] + Sodium [extracellular space]. Sodium proton antiporter (H:NA is 2), encoded by WP_092570519.1.
- H+ [periplasm] + Ammonium [periplasm] -> H+ [cytosol] + Ammonium [cytosol]. Ammonia ireversible transport (periplasm), encoded by WP_092568909.1.
- ATP [cytosol] + H2O [cytosol] + Nickel [extracellular space] -> ADP [cytosol] + H+ [cytosol] + Nickel [cytosol] + Phosphate [cytosol]. Nickel transport via ABC system (EC 3.6.3.24), no gene assigned.
- H+ [periplasm] + Octadecanoate (n-C18:0) [periplasm] -> H+ [cytosol] + Octadecanoate (n-C18:0) [cytosol]. Octadecanoate transport via proton symport, encoded by WP_092571039.1.
- H+ [periplasm] + Octadecenoate (n-C18:1) [periplasm] -> H+ [cytosol] + Octadecenoate (n-C18:1) [cytosol]. Octadecenoate transport via proton symport, encoded by WP_092571039.1.
- ATP [cytosol] + H2O [cytosol] + Phosphate [extracellular space] -> ADP [cytosol] + H+ [cytosol] + 2 Phosphate [cytosol]. Phosphate transport via ABC system (EC 3.6.3.27), encoded by WP_092571249.1.
- ATP [cytosol] + H2O [cytosol] + L-Proline [extracellular space] -> ADP [cytosol] + H+ [cytosol] + Phosphate [cytosol] + L-Proline [cytosol]. L-proline transport via ABC system, encoded by WP_092569720.1 and WP_092569722.1 and WP_092569989.1.
- ATP [cytosol] + H2O [cytosol] + Putrescine [extracellular space] -> ADP [cytosol] + H+ [cytosol] + Phosphate [cytosol] + Putrescine [cytosol]. Putrescine transport via ABC system (EC 3.6.3.31), encoded by WP_092567454.1 and WP_092567455.1 and WP_092567456.1 and WP_092567641.1.
- ATP [cytosol] + H2O [cytosol] + D-Ribose [extracellular space] -> ADP [cytosol] + H+ [cytosol] + Phosphate [cytosol] + D-Ribose [cytosol]. D-ribose transport via ABC system (EC 3.6.3.17), encoded by WP_092567896.1 and WP_092567897.1 and WP_092571097.1.
- 3 H+ [cytosol] + NAD+ [cytosol] + Ferredoxin (reduced form 4:2) [cytosol] -> NADH [cytosol] + 2 H+ [extracellular space] + Ferredoxin (oxidized form 4:2) [cytosol]. Ferredoxin:NAD oxidoreductase ( 2 protons traslocation), encoded by WP_092572186.1 and WP_092572188.1 and WP_092572190.1 and WP_092572192.1 and WP_092572194.1 and WP_092572223.1.
- H+ [extracellular space] + L-Serine [extracellular space] <-> H+ [cytosol] + L-Serine [cytosol]. L serine reversible transport via proton symport, encoded by WP_092569322.1.
- H+ [extracellular space] + Sulfate [extracellular space] -> H+ [cytosol] + Sulfate [cytosol]. Sulfate transport in via proton symport, encoded by WP_092567902.1 or WP_092569638.1.
- ATP [cytosol] + H2O [cytosol] + Spermidine [extracellular space] -> ADP [cytosol] + H+ [cytosol] + Phosphate [cytosol] + Spermidine [cytosol]. Spermidine transport via ABC system (EC 3.6.3.31), encoded by WP_092567454.1 and WP_092567455.1 and WP_092567456.1 and WP_092567641.1.
- Sulfur [extracellular space] <-> Sulfur [cytosol]. Sulfur diffusion, spontaneous (no gene).
- ATP [cytosol] + H2O [cytosol] + Sulfate [extracellular space] -> ADP [cytosol] + H+ [cytosol] + Phosphate [cytosol] + Sulfate [cytosol]. Sulfate transport via ABC system (EC 3.6.3.25), encoded by WP_092569638.1.
- H+ [extracellular space] + Thymidine [extracellular space] -> H+ [cytosol] + Thymidine [cytosol]. Thymidine transport in via proton symport, encoded by WP_092570701.1.
- ATP [cytosol] + H2O [cytosol] + Trehalose [extracellular space] -> ADP [cytosol] + H+ [cytosol] + Phosphate [cytosol] + Trehalose [cytosol]. Trehalose  transport via ABC system, encoded by WP_092567896.1 and WP_092567897.1 and WP_092571097.1.
- ATP [cytosol] + H2O [cytosol] + Thiosulfate [extracellular space] -> ADP [cytosol] + H+ [cytosol] + Phosphate [cytosol] + Thiosulfate [cytosol]. Thiosulfate transport via ABC system (EC 3.6.3.25), encoded by WP_092569638.1.
- H+ [extracellular space] + Uracil [extracellular space] -> H+ [cytosol] + Uracil [cytosol]. Uracil transport in via proton symport, encoded by WP_092568872.1 or WP_092568873.1 or WP_092569484.1.
- H+ [extracellular space] + Urate [extracellular space] <-> H+ [cytosol] + Urate [cytosol]. Urate permease, encoded by WP_092567972.1 or WP_092570602.1.
- H+ [extracellular space] + Xanthine [extracellular space] -> H+ [cytosol] + Xanthine [cytosol]. Xanthine transport in via proton symport, encoded by WP_092567972.1 or WP_092569391.1.
- ATP [cytosol] + H2O [cytosol] + D-Xylose [extracellular space] -> ADP [cytosol] + H+ [cytosol] + Phosphate [cytosol] + D-Xylose [cytosol]. D-xylose transport via ABC system, encoded by WP_092567896.1 and WP_092567897.1 and WP_092571097.1.
- ATP [cytosol] + H2O [cytosol] + Cu2+ [extracellular space] -> ADP [cytosol] + Cu2+ [cytosol] + H+ [cytosol] + Phosphate [cytosol]. Copper transport via ABC system (EC 3.6.3.4), no gene assigned.
- ATP [cytosol] + Cu2+ [cytosol] + H2O [cytosol] -> ADP [cytosol] + H+ [cytosol] + Phosphate [cytosol] + Cu2+ [extracellular space]. Copper export via ATPase (EC 3.6.3.4), encoded by WP_092567768.1.
- H+ [extracellular space] + Nitrite [extracellular space] <-> H+ [cytosol] + Nitrite [cytosol]. Nitrite transport in via proton symport, reversible, encoded by WP_092568654.1.
- Nitrite [cytosol] + Nitrate [extracellular space] -> Nitrate [cytosol] + Nitrite [extracellular space]. Nitrate transport in via nitrite antiport, encoded by WP_092568654.1.
- Zinc [cytosol] + H+ [extracellular space] + Potassium [extracellular space] -> H+ [cytosol] + Potassium [cytosol] + Zinc [extracellular space]. Zinc transport out via antiport, encoded by WP_092570228.1.
- ATP [cytosol] + H2O [cytosol] + Zinc [extracellular space] -> ADP [cytosol] + H+ [cytosol] + Phosphate [cytosol] + Zinc [cytosol]. Zinc transport via ABC system (EC 3.6.3.5), encoded by WP_092568356.1 or (WP_092571366.1 and WP_092571368.1 and WP_092571370.1).

Genes: WP_092567801.1, WP_092570701.1, WP_092570648.1, WP_092570649.1, WP_092570651.1, WP_092568343.1, WP_092569322.1, WP_092570228.1, WP_092568422.1, WP_092568423.1, WP_092567768.1, WP_092568918.1, WP_092569890.1, WP_092572273.1, WP_092568171.1, WP_092568172.1, WP_092568173.1, WP_092567618.1, WP_092567948.1, WP_092567950.1, WP_092567620.1, WP_092567811.1, WP_092571477.1, WP_092570899.1, WP_092567896.1, WP_092567897.1, WP_092571097.1, WP_092568810.1, WP_092568811.1, WP_092568812.1, WP_092568614.1, WP_092568615.1, WP_092568616.1, WP_092569004.1, WP_092569720.1, WP_092569722.1, WP_092569989.1, WP_092570499.1, WP_092569116.1, WP_092571289.1, WP_092567996.1, WP_092567997.1, WP_092568100.1, WP_092567867.1, WP_092571098.1, WP_092571100.1, WP_092571102.1, WP_092568523.1, WP_092570050.1, WP_092568583.1, WP_092571176.1, WP_092572416.1, WP_092568407.1, WP_092569470.1, WP_092569471.1, WP_092569966.1, WP_092568796.1, WP_092569272.1, WP_092568356.1, WP_092571366.1, WP_092571368.1, WP_092571370.1, WP_092571151.1, WP_092571153.1, WP_092571155.1, WP_092571157.1, WP_092568636.1, WP_092569413.1, WP_092569414.1, WP_092569415.1, WP_092569416.1, WP_092569417.1, WP_092569418.1, WP_092570519.1, WP_092568909.1, WP_092568654.1, WP_092571039.1, WP_092571249.1, WP_092567454.1, WP_092567455.1, WP_092567456.1, WP_092567641.1, WP_092572186.1, WP_092572188.1, WP_092572190.1, WP_092572192.1, WP_092572194.1, WP_092572223.1, WP_092567902.1, WP_092569638.1, WP_092568872.1, WP_092568873.1, WP_092569484.1, WP_092567972.1, WP_092570602.1, WP_092569391.1

Subsystem: Transport